Organism: Leucothrix arctica. Proteins placed by automatic annotation (unreviewed entries).

Sub-pathway: (S)-malate from isocitrate
Step 2 of 2: malate synthase (EC 2.3.3.9). Genes: glcB (DKT75_20670, A0A317C3N4), glcB (DKT75_05990, A0A317CFW1), glcB (DKT75_06135, A0A317CH90)
  glyoxylate + acetyl-CoA + H2O = (S)-malate + CoA + H(+) [RHEA:18181]

Pathway: glyoxylate cycle (carbohydrate metabolism) in Leucothrix arctica.
